One subsystem of phaeogem Pelvetia canaliculata, a genome-scale metabolic model of Pelvetia canaliculata: 3 reactions and 13 genes.

1. 3-phosphatidyl-1'-glycerol-3'-phosphate synthase
   a CDP-diacylglycerol + sn-glycerol 3-phosphate → CMP + a phosphatidylglycerophosphate + H+  (cytosol)
   Genes: (P_canaliculata_contig2_10033_1) or (P_canaliculata_contig19982_9995_1) or (P_canaliculata_contig14121_5305_1) or (P_canaliculata_contig66428_20059_1)

2. PGP phosphatase
   a phosphatidylglycerophosphate + H2O → a phosphatidylglycerol + phosphate  (cytosol)
   Genes: (P_canaliculata_contig18451_9313_1) or (P_canaliculata_contig21078_10477_1) or (P_canaliculata_contig362_14989_1) or (P_canaliculata_contig83973_22205_1)

3. CARDIOLIPSYN-RXN
   2 a phosphatidylglycerol → a cardiolipin + glycerol  (cytosol)
   Genes: (P_canaliculata_contig80056_21726_1 and P_canaliculata_contig2801_12915_1) or (P_canaliculata_contig21023_10464_1) or (P_canaliculata_contig11670_2171_1) or (P_canaliculata_contig19982_9995_1) or (P_canaliculata_contig137250_4799_1)

Genes: P_canaliculata_contig80056_21726_1, P_canaliculata_contig2801_12915_1, P_canaliculata_contig21023_10464_1, P_canaliculata_contig11670_2171_1, P_canaliculata_contig19982_9995_1, P_canaliculata_contig137250_4799_1, P_canaliculata_contig18451_9313_1, P_canaliculata_contig21078_10477_1, P_canaliculata_contig362_14989_1, P_canaliculata_contig83973_22205_1, P_canaliculata_contig2_10033_1, P_canaliculata_contig14121_5305_1, P_canaliculata_contig66428_20059_1

Subsystem: cardiolipin biosynthesis I